Nucleotide Salvage Pathway in Thermocrinis albus DSM 14484
Subsystem of EMBL GEMs Thermocrinis albus DSM 14484, a genome-scale metabolic model of Thermocrinis albus DSM 14484. It holds 64 reactions and 25 genes.
The model file names no subsystems; reactions are grouped by the subsystem or pathway that their identifiers have in BiGG, VMH, KEGG or MetaCyc, so a group may be only a fragment of its pathway.

1. Adenylate kinase, EC 2.7.4.3
   AMP + ATP <-> 2 ADP  (cytosol)
   Genes: WP_012991788.1

2. Adentylate kinase (GTP), EC 2.7.4.4
   AMP + GTP <-> ADP + GDP  (cytosol)
   Genes: WP_012991506.1 or WP_012991788.1

3. Adenylate cyclase, EC 4.6.1.1
   ATP -> CAMP + Diphosphate  (cytosol)

4. 3',5'-cyclic-nucleotide phosphodiesterase, EC 3.1.4.53
   CAMP + H2O -> AMP + H+  (cytosol)
   Genes: WP_012991351.1

5. Ap4A synthetase, EC 2.7.7
   2 ATP + H+ -> P1,P4-Bis(5'-adenosyl) tetraphosphate + Diphosphate  (cytosol)
   Genes: WP_012991432.1

6. Ap4A hydrolase, EC 3.6.1.41
   P1,P4-Bis(5'-adenosyl) tetraphosphate + H2O -> 2 ADP + 2 H+  (cytosol)

7. ATP amine hydrolysis (spontaneous), EC 3.5.4.18
   ATP + H+ + H2O -> ITP + Ammonium  (cytosol)
   Genes: none (spontaneous)

8. Adentylate kinase (ITP)
   AMP + ITP <-> ADP + IDP  (cytosol)
   Genes: WP_012991788.1

9. Nucleoside triphosphate pyrophosphorylase (itp), EC 3.6.1.8
   H2O + ITP -> H+ + IMP + Diphosphate  (cytosol)
   Genes: WP_012991395.1 or WP_012991822.1

10. 5'-nucleotidase (IMP), EC 3.1.3.5
   H2O + IMP -> Inosine + Phosphate  (cytosol)
   Genes: WP_012991802.1

11. Insosine kinase, EC 2.7.1.73
   ATP + Inosine -> ADP + H+ + IMP  (cytosol)

12. Cytosine deaminase, EC 3.5.4.1
   Cytosine + H+ + H2O -> Ammonium + Uracil  (cytosol)
   Genes: WP_012991240.1

13. Deoxyuridine phosphorylase, EC 2.4.2.4
   Deoxyuridine + Phosphate <-> 2-Deoxy-D-ribose 1-phosphate + Uracil  (cytosol)

14. Purine-nucleoside phosphorylase (Deoxyadenosine), EC 2.4.2.1
   Deoxyadenosine + Phosphate <-> 2-Deoxy-D-ribose 1-phosphate + Adenine  (cytosol)

15. Purine-nucleoside phosphorylase (Deoxyinosine), EC 2.4.2.4
   Deoxyinosine + Phosphate <-> 2-Deoxy-D-ribose 1-phosphate + Hypoxanthine  (cytosol)

16. Hypoxanthine phosphoribosyltransferase (Hypoxanthine), EC 2.4.2.8
   Hypoxanthine + 5-Phospho-alpha-D-ribose 1-diphosphate -> IMP + Diphosphate  (cytosol)
   Genes: WP_012991263.1

17. Purine-nucleoside phosphorylase (Adenosine), EC 2.4.2.1
   Adenosine + Phosphate <-> Adenine + Alpha-D-Ribose 1-phosphate  (cytosol)

18. Purine-nucleoside phosphorylase (Guanosine), EC 2.4.2.15
   Guanosine + Phosphate <-> Guanine + Alpha-D-Ribose 1-phosphate  (cytosol)

19. Guanine phosphoribosyltransferase, EC 2.4.2.8
   Guanine + 5-Phospho-alpha-D-ribose 1-diphosphate -> GMP + Diphosphate  (cytosol)
   Genes: WP_012991263.1

20. Guanylate kinase (GMP:ATP), EC 2.7.4.8
   ATP + GMP <-> ADP + GDP  (cytosol)
   Genes: WP_012991506.1

21. 5'-nucleotidase (GMP), EC 3.1.3.5
   GMP + H2O -> Guanosine + Phosphate  (cytosol)
   Genes: WP_012991802.1

22. Cytidylate kinase (CMP), EC 2.7.4.25
   ATP + CMP <-> ADP + CDP  (cytosol)
   Genes: WP_012991493.1

23. Nucleoside-diphosphate kinase (ATP:CDP), EC 2.7.4.6
   ATP + CDP <-> ADP + CTP  (cytosol)
   Genes: WP_012991598.1

24. Nucleoside triphosphate pyrophosphorylase (ctp), EC 3.6.1.8
   CTP + H2O -> CMP + H+ + Diphosphate  (cytosol)
   Genes: WP_012991822.1

25. Ribonucleoside-diphosphate reductase (CDP), EC 1.17.4.1
   CDP + Reduced thioredoxin -> DCDP + H2O + Oxidized thioredoxin  (cytosol)
   Genes: WP_012991728.1 and WP_012991729.1

26. Cytidylate kinase (dCMP), EC 2.7.4.25
   ATP + DCMP <-> ADP + DCDP  (cytosol)
   Genes: WP_012991493.1

27. Nucleoside-diphosphate kinase (ATP:dCDP), EC 2.7.4.6
   ATP + DCDP <-> ADP + DCTP  (cytosol)
   Genes: WP_012991598.1

28. DCTP deaminase, EC 3.5.4.13
   DCTP + H+ + H2O -> DUTP + Ammonium  (cytosol)
   Genes: WP_012991582.1

29. DUTP diphosphatase, EC 3.6.1.23
   DUTP + H2O -> DUMP + H+ + Diphosphate  (cytosol)
   Genes: WP_012991811.1 or WP_012991822.1

30. Uridylate kinase (dUMP), EC 2.7.4.9
   ATP + DUMP <-> ADP + DUDP  (cytosol)
   Genes: WP_012991493.1 or WP_012992520.1

31. Nucleoside-diphosphate kinase (ATP:dUDP), EC 2.7.4.6
   ATP + DUDP <-> ADP + DUTP  (cytosol)
   Genes: WP_012991598.1

32. Nucleoside triphosphate pyrophosphorylase (dctp), EC 3.6.1.65
   DCTP + H2O -> DCMP + H+ + Diphosphate  (cytosol)
   Genes: WP_012991822.1

33. Diguanylate cyclase
   2 GTP -> 2 Diphosphate + Cyclic diguanosine monophosphate  (cytosol)
   Genes: WP_012991429.1 or WP_012991540.1 or WP_012991722.1 or WP_012991771.1 or WP_012991982.1 or WP_083762866.1

34. Deoxyuridine kinase (ATP:Deoxyuridine), EC 2.7.1.21
   ATP + Deoxyuridine -> ADP + DUMP + H+  (cytosol)

35. GTP amine hydrolysis (spontaneous)
   GTP + H+ + H2O -> Ammonium + XTP  (cytosol)
   Genes: none (spontaneous)

36. Nucleoside triphosphate pyrophosphorylase (xtp), EC 3.6.1.66
   H2O + XTP -> H+ + Diphosphate + Xanthosine 5'-phosphate  (cytosol)
   Genes: WP_012991395.1

37. 5'-nucleotidase (XMP), EC 3.1.3.5
   H2O + Xanthosine 5'-phosphate -> Phosphate + Xanthosine  (cytosol)
   Genes: WP_012991802.1

38. Linear diguanylate phosphodiesterase
   H2O + 5-Phosphoguanylyl(3->5)guanosine -> 2 GMP + H+  (cytosol)

39. Nucleoside-diphosphate kinase (ATP:GDP), EC 2.7.4.6
   ATP + GDP <-> ADP + GTP  (cytosol)
   Genes: WP_012991598.1

40. Nucleoside-diphosphate kinase (ATP:UDP), EC 2.7.4.6
   ATP + UDP <-> ADP + UTP  (cytosol)
   Genes: WP_012991598.1

41. Nucleoside triphosphate pyrophosphorylase (utp), EC 3.6.1.8
   H2O + UTP -> H+ + Diphosphate + UMP  (cytosol)
   Genes: WP_012991822.1

42. UMP kinase, EC 2.7.4.4
   ATP + UMP <-> ADP + UDP  (cytosol)
   Genes: WP_012991493.1 or WP_012992520.1

43. Nicotinate-nucleotide adenylyltransferase, EC 2.7.7.18
   ATP + H+ + Nicotinate D-ribonucleotide <-> Deamino-NAD+ + Diphosphate  (cytosol)
   Genes: WP_012991560.1

44. 5'-nucleotidase (CMP), EC 3.1.3.91
   CMP + H2O -> Cytidine + Phosphate  (cytosol)
   Genes: WP_012991802.1

45. Cytidine kinase (GTP), EC 2.7.1.48
   Cytidine + GTP -> CMP + GDP + H+  (cytosol)

46. 5'-nucleotidase (AMP), EC 3.1.3.5
   AMP + H2O -> Adenosine + Phosphate  (cytosol)
   Genes: WP_012991802.1

47. Adenosine kinase, EC 2.7.1.74
   Adenosine + ATP -> ADP + AMP + H+  (cytosol)
   Genes: WP_012991788.1

48. Nucleoside triphosphate pyrophosphorylase (gtp), EC 3.6.1.8
   GTP + H2O -> GMP + H+ + Diphosphate  (cytosol)
   Genes: WP_012991822.1

49. Nucleoside triphosphate pyrophosphorylase (atp), EC 3.6.1.8
   ATP + H2O -> AMP + H+ + Diphosphate  (cytosol)
   Genes: WP_012991822.1

50. Ribonucleoside-diphosphate reductase (ADP), EC 1.17.4.1
   ADP + Reduced thioredoxin -> DADP + H2O + Oxidized thioredoxin  (cytosol)
   Genes: WP_012991728.1 and WP_012991729.1

51. Deoxyadenylate kinase, EC 2.7.4.3
   ATP + DAMP <-> ADP + DADP  (cytosol)
   Genes: WP_012991788.1 or WP_012991950.1

52. Nucleoside-diphosphate kinase (ATP:dADP), EC 2.7.4.6
   ATP + DADP <-> ADP + DATP  (cytosol)
   Genes: WP_012991598.1

53. DATP amine hydrolysis (spontaneous)
   DATP + H+ + H2O -> DITP + Ammonium  (cytosol)
   Genes: none (spontaneous)

54. Nucleoside triphosphate pyrophosphorylase (ditp), EC 3.6.1.66
   DITP + H2O -> DIMP + H+ + Diphosphate  (cytosol)
   Genes: WP_012991395.1 or WP_012991822.1

55. 5'-nucleotidase (dIMP)
   DIMP + H2O -> Deoxyinosine + Phosphate  (cytosol)

56. Nucleoside triphosphate pyrophosphorylase (datp), EC 3.6.1.19
   DATP + H2O -> DAMP + H+ + Diphosphate  (cytosol)
   Genes: WP_012991822.1

57. Ribonucleoside-diphosphate reductase (GDP), EC 1.17.4.1
   GDP + Reduced thioredoxin -> DGDP + H2O + Oxidized thioredoxin  (cytosol)
   Genes: WP_012991728.1 and WP_012991729.1

58. Deoxyguanylate kinase (dGMP:ATP), EC 2.7.4.8
   ATP + DGMP <-> ADP + DGDP  (cytosol)
   Genes: WP_012991506.1

59. Nucleoside-diphosphate kinase (ATP:dGDP), EC 2.7.4.6
   ATP + DGDP <-> ADP + DGTP  (cytosol)
   Genes: WP_012991598.1

60. Nucleoside triphosphate pyrophosphorylase (dgtp), EC 3.6.1.19
   DGTP + H2O -> DGMP + H+ + Diphosphate  (cytosol)
   Genes: WP_012991822.1

61. Ribonucleoside-diphosphate reductase (UDP), EC 1.17.4.1
   Reduced thioredoxin + UDP -> DUDP + H2O + Oxidized thioredoxin  (cytosol)
   Genes: WP_012991728.1 and WP_012991729.1

62. DTMP kinase, EC 2.7.4.9
   ATP + DTMP <-> ADP + DTDP  (cytosol)
   Genes: WP_012992262.1

63. Nucleoside-diphosphate kinase (ATP:dTDP), EC 2.7.4.6
   ATP + DTDP <-> ADP + DTTP  (cytosol)
   Genes: WP_012991598.1

64. Nucleoside triphosphate pyrophosphorylase (dttp), EC 3.6.1.19
   DTTP + H2O -> DTMP + H+ + Diphosphate  (cytosol)
   Genes: WP_012991822.1

Genes: WP_012991788.1, WP_012991506.1, WP_012991432.1, WP_012991240.1, WP_012991493.1, WP_012991950.1, WP_012991582.1, WP_012991429.1, WP_012991540.1, WP_012991722.1, WP_012991771.1, WP_012991982.1, WP_083762866.1, WP_012992262.1, WP_012991811.1, WP_012991822.1, WP_012991263.1, WP_012991598.1, WP_012991560.1, WP_012991802.1, WP_012991395.1, WP_012991351.1, WP_012991728.1, WP_012991729.1, WP_012992520.1